# Lysine degradation - Trichoderma atroviride
KEGG pathway tatv00310
Organism: Trichoderma atroviride (Eukaryotes > Fungi > Ascomycetes > Sordariomycetes)
Derived from the reference map by orthology, which does not show that the pathway is active here.
Class: Metabolism > Amino acid metabolism

Reactions
5-Oxopentanoate <=> Glutarate. 5-Oxopentanoate + NAD+ + H2O <=> Glutarate + NADH + H+ (R02401, EC 1.2.1.20). Catalysed by succinate-semialdehyde dehydrogenase / glutarate-semialdehyde dehydrogenase: TrAtP1_011609 (25780263).
Glutaryl-CoA => Crotonoyl-CoA. Glutaryl-CoA + Electron-transferring flavoprotein <=> Crotonoyl-CoA + Reduced electron-transferring flavoprotein + CO2 (R02488, EC 1.3.8.6). Catalysed by glutaryl-CoA dehydrogenase: TrAtP1_008688 (25778921).
Crotonoyl-CoA => (S)-3-Hydroxybutanoyl-CoA. (S)-3-Hydroxybutanoyl-CoA <=> Crotonoyl-CoA + H2O (R03026, EC 4.2.1.17). Catalysed by enoyl-CoA hydratase: TrAtP1_013019 (25781403), TrAtP1_004563 (25782126).
(S)-3-Hydroxybutanoyl-CoA <=> Acetoacetyl-CoA. (S)-3-Hydroxybutanoyl-CoA + NAD+ <=> Acetoacetyl-CoA + NADH + H+ (R01975, EC 1.1.1.35). Catalysed by 3-hydroxyacyl-CoA dehydrogenase: TrAtP1_005426 (25785540).
Acetoacetyl-CoA => Acetyl-CoA. 2 Acetyl-CoA <=> CoA + Acetoacetyl-CoA (R00238, EC 2.3.1.9). Catalysed by acetyl-CoA C-acetyltransferase: TrAtP1_001649 (25776000), TrAtP1_006682 (25782498).
[Dihydrolipoyllysine-residue succinyltransferase] S-glutaryldihydrolipoyllysine => Glutaryl-CoA. Glutaryl-CoA + Enzyme N6-(dihydrolipoyl)lysine <=> CoA + [Dihydrolipoyllysine-residue succinyltransferase] S-glutaryldihydrolipoyllysine (R02571, EC 2.3.1.61). Catalysed by 2-oxoglutarate dehydrogenase E2 component (dihydrolipoamide succinyltransferase): TrAtP1_008061 (25781608).
Enzyme N6-(dihydrolipoyl)lysine => Enzyme N6-(lipoyl)lysine. Enzyme N6-(dihydrolipoyl)lysine + NAD+ <=> Enzyme N6-(lipoyl)lysine + NADH + H+ (R07618, EC 1.8.1.4). Catalysed by dihydrolipoyl dehydrogenase: TrAtP1_008063 (25781609).
L-Lysine => N6-(L-1,3-Dicarboxypropyl)-L-lysine. N6-(L-1,3-Dicarboxypropyl)-L-lysine + NAD+ + H2O <=> L-Lysine + 2-Oxoglutarate + NADH + H+ (R00715, EC 1.5.1.7). Catalysed by saccharopine dehydrogenase (NAD+, L-lysine forming): TrAtP1_008689 (25780310).
N6-(L-1,3-Dicarboxypropyl)-L-lysine <=> L-2-Aminoadipate 6-semialdehyde. N6-(L-1,3-Dicarboxypropyl)-L-lysine + NADP+ + H2O <=> L-Glutamate + L-2-Aminoadipate 6-semialdehyde + NADPH + H+ (R02315, EC 1.5.1.10). Catalysed by saccharopine dehydrogenase (NADP+, L-glutamate forming): TrAtP1_006292 (25782360).
L-Pipecolate => (S)-2,3,4,5-Tetrahydropyridine-2-carboxylate. L-Pipecolate + Oxygen <=> (S)-2,3,4,5-Tetrahydropyridine-2-carboxylate + Hydrogen peroxide (R02204, EC 1.5.3.7). Catalysed by sarcosine oxidase / L-pipecolate oxidase: TrAtP1_008797 (25774960).
Protein lysine => Protein N6-methyl-L-lysine. Protein lysine + S-Adenosyl-L-methionine <=> Protein N6-methyl-L-lysine + S-Adenosyl-L-homocysteine (R03875, EC 2.1.1.354, 2.1.1.355, 2.1.1.359, 2.1.1.360). Catalysed by [histone H3]-lysine4 N-trimethyltransferase ASH1L: TrAtP1_002027 (90958915); [histone H3]-lysine9 N-trimethyltransferase SUV39H: TrAtP1_002976 (25775236); [histone H3]-lysine4 N-trimethyltransferase SETD1: TrAtP1_011031 (25776840); [histone H3]-lysine79 N-trimethyltransferase: TrAtP1_009592 (25785146); [histone H3]-lysine36 N-trimethyltransferase: TrAtP1_012723 (25778476).
Protein N6-methyl-L-lysine => Protein N6,N6-dimethyl-L-lysine. S-Adenosyl-L-methionine + Protein N6-methyl-L-lysine <=> S-Adenosyl-L-homocysteine + Protein N6,N6-dimethyl-L-lysine (R04866, EC 2.1.1.354, 2.1.1.355, 2.1.1.359, 2.1.1.360, 2.1.1.362). Catalysed by [histone H3]-lysine4 N-trimethyltransferase ASH1L: TrAtP1_002027; [histone H3]-lysine9 N-trimethyltransferase SUV39H: TrAtP1_002976; [histone H3]-lysine4 N-trimethyltransferase SETD1: TrAtP1_011031; [histone H3]-lysine79 N-trimethyltransferase: TrAtP1_009592; [histone H4]-N-methyl-L-lysine20 N-methyltransferase: TrAtP1_005057 (25780464); [histone H3]-lysine36 N-trimethyltransferase: TrAtP1_012723.
Protein N6,N6-dimethyl-L-lysine => Protein N6,N6,N6-trimethyl-L-lysine. S-Adenosyl-L-methionine + Protein N6,N6-dimethyl-L-lysine <=> S-Adenosyl-L-homocysteine + Protein N6,N6,N6-trimethyl-L-lysine (R04867, EC 2.1.1.354, 2.1.1.355, 2.1.1.359, 2.1.1.360). Catalysed by [histone H3]-lysine4 N-trimethyltransferase ASH1L: TrAtP1_002027; [histone H3]-lysine9 N-trimethyltransferase SUV39H: TrAtP1_002976; [histone H3]-lysine4 N-trimethyltransferase SETD1: TrAtP1_011031; [histone H3]-lysine79 N-trimethyltransferase: TrAtP1_009592; [histone H3]-lysine36 N-trimethyltransferase: TrAtP1_012723.
N6,N6,N6-Trimethyl-L-lysine => (3S)-3-Hydroxy-N6,N6,N6-trimethyl-L-lysine. N6,N6,N6-Trimethyl-L-lysine + 2-Oxoglutarate + Oxygen <=> (3S)-3-Hydroxy-N6,N6,N6-trimethyl-L-lysine + Succinate + CO2 (R03451, EC 1.14.11.8). Catalysed by trimethyllysine dioxygenase: TrAtP1_011354 (25782661).
4-Trimethylammoniobutanal => 4-Trimethylammoniobutanoate. 4-Trimethylammoniobutanal + NAD+ + H2O <=> 4-Trimethylammoniobutanoate + NADH + H+ (R03283, EC 1.2.1.3). Catalysed by aldehyde dehydrogenase (NAD+): TrAtP1_012050 (25775016), TrAtP1_010527 (25776280), TrAtP1_005700 (25778841), TrAtP1_004868 (25780453), TrAtP1_000002 (25780951), TrAtP1_005221 (25786584).
